Path2Models BMID000000140479: Starch and sucrose metabolism
Organism: Pyrobaculum calidifontis (strain JCM 11548 / VA1)
18 reactions and 14 genes.
The model assigns no subsystems; reactions are grouped by the KEGG pathway of their KEGG reaction, so a group may be only a fragment of its pathway. Arrows are two-way because the pipeline did not curate directions.

1. alpha-D-Glucose 6-phosphate ketol-isomerase (MNXR35757_i), EC 5.3.1.9
   beta-D-fructofuranose 6-phosphate(2-) <=> alpha-D-glucose 6-phosphate(2-)  (intracellular)
   Genes: PCAL_RS03245 [Pcal_0606]

2. ATP:alpha-D-glucose 6-phosphotransferase (MNXR14890_i), EC 2.7.1.1, 2.7.1.2
   H(+) + alpha-D-glucose 6-phosphate(2-) + ADP <=> ATP + alpha-D-glucose  (intracellular)
   Genes: PCAL_RS05490 [Pcal_1032]

3. sucrose alpha-glucohydrolase (MNXR11052_i), EC 3.2.1.20, 3.2.1.21, 3.2.1.22, 3.2.1.26, 3.2.1.48
   sucrose + H2O <=> beta-D-fructofuranose + alpha-D-glucose  (intracellular)
   Genes: malA [Pcal_0917]

4. D-Glucoside glucohydrolase (MNXR59493_i), EC 3.2.1.21
   H2O + D-glucoside <=> a primary alcohol + alpha-D-glucose  (intracellular)
   Genes: PCAL_RS03370 [Pcal_0630]

5. maltose glucohydrolase (MNXR14508_i), EC 3.2.1.20
   maltose + H2O <=> 2 alpha-D-glucose  (intracellular)
   Genes: malA [Pcal_0917] or malQ [Pcal_0768]

6. alpha-D-Glucose 6-phosphate phosphohydrolase (MNXR14892_i), EC 3.1.3.9
   H2O + alpha-D-glucose 6-phosphate(2-) <=> phosphate + alpha-D-glucose  (intracellular)
   Genes: PCAL_RS05490 [Pcal_1032]

7. UDPglucose:D-glucose-6-phosphate 1-alpha-D-glucosyltransferase (MNXR59394_i), EC 2.4.1.15
   H(+) + UDP + alpha,alpha-trehalose 6-phosphate(2-) <=> alpha-D-glucose 6-phosphate(2-) + UDP-D-glucose(2-)  (intracellular)
   Genes: PCAL_RS07255 [Pcal_1363] or MetaCyc_GIX2_1395_MONOMER

8. alpha-D-Glucose 1-phosphate 1,6-phosphomutase (MNXR34277_i), EC 5.4.2.10, 5.4.2.2, 5.4.2.5, 5.4.2.6, 5.4.2.8
   alpha-D-glucose 6-phosphate(2-) <=> alpha-D-glucose 1-phosphate(2-)  (intracellular)
   Genes: MetaCyc_GIX2_2208_MONOMER

9. 1,4-alpha-D-Glucan:orthophosphate alpha-D-glucosyltransferase (MNXR59323_i), EC 2.4.1.1
   linear maltodextrin + alpha-D-glucose 1-phosphate(2-) <=> starch + phosphate  (intracellular)
   Genes: PCAL_RS05530 [Pcal_1041]

10. 1,4-alpha-D-Glucan glucanohydrolase (MNXR14946_i), EC 3.2.1.1
   starch <=> starch + H2O  (intracellular)
   Genes: PCAL_RS05520 [Pcal_1039]

11. UDP-glucose:NAD+ 6-oxidoreductase (MNXR24865_i), EC 1.1.1.22
   H2O + UDP-D-glucose(2-) + 2 NAD(+) <=> 3 H(+) + 2 NADH(2-) + UDP-alpha-D-glucuronate(3-)  (intracellular)
   Genes: MetaCyc_GIX2_1805_MONOMER

12. Trehalose-6-phosphate phosphohydrolase (MNXR5121_i), EC 3.1.3.12
   H2O + alpha,alpha-trehalose 6-phosphate(2-) <=> alpha,alpha-trehalose + phosphate  (intracellular)
   Genes: PCAL_RS07255 [Pcal_1363]

13. ADP-glucose: D-glucose 1-alpha-D-glucosyltransferase (MNXR8749_i), EC 2.4.1.245
   H(+) + alpha,alpha-trehalose + ADP <=> D-glucopyranose + ADP-D-glucose  (intracellular)
   Genes: PCAL_RS07230 [Pcal_1359]

14. ADP-glucose:1,4-alpha-D-glucan 4-alpha-D-glucosyltransferase (MNXR59368_i), EC 2.4.1.21
   linear maltodextrin + ADP <=> ADP-D-glucose + linear maltodextrin  (intracellular)
   Genes: PCAL_RS05515 [Pcal_1038]

15. 1,4-alpha-D-Glucan:1,4-alpha-D-glucan 4-alpha-D-glycosyltransferase (MNXR59801_i), EC 2.4.1.25
   maltose <=> D-glucopyranose + linear maltodextrin  (intracellular)
   Genes: malQ [Pcal_0768] or malA [Pcal_0917]

16. 1,4-beta-D-Glucan glucohydrolase (MNXR35780_i), EC 3.2.1.21
   H2O + Cellulose <=> beta-D-glucose + Cellulose  (intracellular)
   Genes: PCAL_RS03370 [Pcal_0630]

17. cellobiose glucohydrolase (MNXR14507_i), EC 3.2.1.21
   H2O + cellobiose <=> 2 beta-D-glucose  (intracellular)
   Genes: PCAL_RS03370 [Pcal_0630]

18. 1,4-(1,3;1,4)-beta-D-Glucan 4-glucanohydrolase (MNXR35779_i), EC 3.2.1.4, 3.2.1.91
   H2O + Cellulose <=> cellobiose + Cellulose  (intracellular)
   Genes: PCAL_RS04475 [Pcal_0842]

Genes: PCAL_RS03245, PCAL_RS05490, PCAL_RS03370, malA, PCAL_RS04475, PCAL_RS07255, MetaCyc_GIX2_1395_MONOMER, PCAL_RS05520, malQ, PCAL_RS05530, PCAL_RS05515, PCAL_RS07230, MetaCyc_GIX2_1805_MONOMER, MetaCyc_GIX2_2208_MONOMER